# Cell cycle organisation > mitosis and meiosis > meiotic recombination > meiotic crossover > class I interference-sensitive crossover pathway > SHOC1-PTD heterodimer > component PTD

Organism: Aegilops tauschii
Source: MapMan bin assignment (PLAZA 5.0)

Genes assigned to this bin (1):
- AET2Gv20152500

Identifier: 13.3.5.5.1.4.1
Parent bin: Cell cycle organisation > mitosis and meiosis > meiotic recombination > meiotic crossover > class I interference-sensitive crossover pathway > SHOC1-PTD heterodimer
